One subsystem of EMBL GEMs Salibacterium halotolerans S7, a genome-scale metabolic model of Salibacterium halotolerans S7: 3 reactions and 3 genes.
The model file names no subsystems; reactions are grouped by the subsystem or pathway that their identifiers have in BiGG, VMH, KEGG or MetaCyc, so a group may be only a fragment of its pathway.

- AMP + Inorganic triphosphate ⇌ ADP + Diphosphate in the cytosol. Adenylate kinase (Inorganic triphosphate) (EC 2.7.4.3), encoded by WP_093338635.1.
- ATP + Ammonium + UTP → ADP + CTP + 2 H+ + Phosphate in the cytosol. CTP synthase  NH3 (EC 6.3.4.2), encoded by WP_093338052.1.
- H+ + H2O + 5-Methylcytosine ⇌ Ammonium + Thymine in the cytosol. 5-Methylcytosine aminohydrolase (EC 3.5.4.1), encoded by WP_093337669.1.

Genes: WP_093338635.1, WP_093338052.1, WP_093337669.1

Subsystem: Nucleotide Metabolism